Pathway: Glycosylphosphatidylinositol (GPI)-anchor biosynthesis - Morus notabilis
KEGG pathway mnt00563
Organism: Morus notabilis (Eukaryotes > Plants > Eudicots > Mulberry family)
Projected from a reference pathway through KEGG orthologs, so not all of it need apply to this organism.
Only part of this genome's gene assignments is listed here.
Class: Metabolism > Glycan biosynthesis and metabolism

## GPI-anchor biosynthesis, core oligosaccharide (module M00065, partly present)
(1) 1-Phosphatidyl-D-myo-inositol => (GlcNAc)1 (Ino-P)1. UDP-N-acetyl-D-glucosamine + 1-Phosphatidyl-D-myo-inositol <=> UDP + G00143 (R05916, EC 2.4.1.198). Catalysed by phosphatidylinositol N-acetylglucosaminyltransferase subunit A: 21392568; phosphatidylinositol N-acetylglucosaminyltransferase subunit H: 21390482; phosphatidylinositol N-acetylglucosaminyltransferase subunit C: 21403740; phosphatidylinositol N-acetylglucosaminyltransferase subunit Q: 21398608; phosphatidylinositol N-acetylglucosaminyltransferase subunit P: 21406646; dolichol phosphate-mannose biosynthesis regulatory protein: 21400738.
(2) (GlcNAc)1 (Ino-P)1 => (GlcN)1 (Ino-P)1. G00143 + H2O <=> G00144 + Acetate (R05917, EC 3.5.1.89). Catalysed by N-acetylglucosaminylphosphatidylinositol deacetylase: 21388662.
(3) (GlcN)1 (Ino-P)1 => (GlcN)1 (Ino(acyl)-P)1. G00144 + Palmitoyl-CoA <=> G00145 + CoA (R05918, EC 2.3.-.-). Catalysed by glucosaminylphosphatidylinositol acyltransferase: 21385453.
(4) (GlcN)1 (Ino(acyl)-P)1 => (GlcN)1 (Ino(acyl)-P)1 (Man)1. Dolichyl phosphate D-mannose + G00145 <=> Dolichyl phosphate + G00146 (R05919, EC 2.4.1.-). Catalysed by GPI mannosyltransferase 1 subunit M: 21393138; GPI mannosyltransferase 1 subunit X: 21400748.
(5) (GlcN)1 (Ino(acyl)-P)1 (Man)1 <=> (GlcN)1 (Ino(acyl)-P)1 (Man)2. G00146 + Dolichyl phosphate D-mannose <=> G13128 + Dolichyl phosphate (R12350, EC 2.4.1.-). Catalysed by GPI mannosyltransferase 2: 21384936.
(6) (GlcN)1 (Ino(acyl)-P)1 (Man)2 <=> (GlcN)1 (Ino(acyl)-P)1 (Man)2 (EtN)1 (P)1. G13128 + Phosphatidylethanolamine <=> G00148 + 1,2-Diacyl-sn-glycerol (R12351, EC 2.7.-.-). Catalysed by GPI ethanolamine phosphate transferase 1: 21387030.
(7) (GlcN)1 (Ino(acyl)-P)1 (Man)2 (EtN)1 (P)1 => (GlcN)1 (Ino(acyl)-P)1 (Man)3 (EtN)1 (P)1. Dolichyl phosphate D-mannose + G00148 <=> Dolichyl phosphate + G00149 (R05922, EC 2.4.1.-). Catalysed by GPI mannosyltransferase 3: 21405805.
(8) (GlcN)1 (Ino(acyl)-P)1 (Man)3 (EtN)1 (P)1 => (GlcN)1 (Ino(acyl)-P)1 (Man)3 (EtN)2 (P)2. Phosphatidylethanolamine + G00149 <=> 1,2-Diacyl-sn-glycerol + G13044 (R08107, EC 2.7.-.-). Catalysed by GPI ethanolamine phosphate transferase 2/3 subunit F: 21387421; GPI ethanolamine phosphate transferase 3 subunit O: 21385073.
(9) (GlcN)1 (Ino(acyl)-P)1 (Man)3 (EtN)2 (P)2 => (GlcN)1 (Ino(acyl)-P)1 (Man)3 (EtN)3 (P)3. Phosphatidylethanolamine + G13044 <=> 1,2-Diacyl-sn-glycerol + G13152 (R12702, EC 2.7.-.-). Catalysed by GPI ethanolamine phosphate transferase 2/3 subunit F: 21387421; ethanolamine phosphate transferase 2 subunit G: 21391907.

## GPI-anchor remodeling (module M00983, partly present)
(1) C22970 => C22971. C22970 + H2O <=> C22971 + Hexadecanoic acid (R13398, EC 3.-.-.-). Catalysed by GPI inositol-deacylase: 21400655.
(2) C22971 => C22963. Reaction R13399.
(3) C22963 => C22964. C22963 + H2O <=> C22964 + Unsaturated fatty acid (R13394, EC 3.1.1.-). Catalysed by post-GPI attachment to proteins factor 3: 21388817.
(4) C22964 => C22965. Reaction R13396.

## Further reactions
- (GlcN)1 (Ino(acyl)-P)1 (Man)4 (EtN)1 (P)1 + Phosphatidylethanolamine => (GlcN)1 (Ino(acyl)-P)1 (Man)4 (EtN)2 (P)2. Phosphatidylethanolamine + G00140 <=> 1,2-Diacyl-sn-glycerol + G00141 (R05923, EC 2.7.-.-). Catalysed by GPI ethanolamine phosphate transferase 2/3 subunit F: 21387421; GPI ethanolamine phosphate transferase 3 subunit O: 21385073.
- (GlcN)1 (Ino(acyl)-P)1 (Man)4 (EtN)2 (P)2 + Phosphatidylethanolamine => (GlcN)1 (Ino(acyl)-P)1 (Man)4 (EtN)3 (P)3. Phosphatidylethanolamine + G00141 <=> 1,2-Diacyl-sn-glycerol + G00151 (R05924, EC 2.7.-.-). Catalysed by GPI ethanolamine phosphate transferase 2/3 subunit F: 21387421; ethanolamine phosphate transferase 2 subunit G: 21391907.
- C22972 => Hexadecanoic acid + C22966. C22972 + H2O <=> C22966 + Hexadecanoic acid (R12687, EC 3.-.-.-). Catalysed by GPI inositol-deacylase: 21400655.
- C22966 => C22967. C22966 + H2O <=> C22967 + Unsaturated fatty acid (R13395, EC 3.1.1.-). Catalysed by post-GPI attachment to proteins factor 3: 21388817.
- Cerotoyl-CoA + C22967 => C22968. C22967 + Cerotoyl-CoA <=> C22968 + CoA (R13397). Catalysed by membrane-bound O-acyltransferase GUP1_2: 21394843.

## Other genes on the map
- 21403457: GPI-anchor transamidase subunit GAA1 [K05289]
- 21407281: GPI-anchor transamidase subunit K [K05290]
- 21390441: GPI-anchor transamidase subunit S [K05291]
- 21390450: GPI-anchor transamidase subunit T [K05292]
- 21393858: GPI-anchor transamidase subunit U [K05293]
